A KEGG organism pathway
Organism: Pseudomonas tremae (Prokaryotes > Bacteria > other Gammaproteobacteria > Pseudomonas)
Derived from the reference map by orthology, which does not show that the pathway is active here.

Reactions:
- UDP-glucose <=> UDP-glucuronate. UDP-glucose + H2O + 2 NAD+ <=> UDP-glucuronate + 2 NADH + 2 H+ (R00286, EC 1.1.1.22). Catalysed by UDPglucose 6-dehydrogenase: I9H09_12535.
- D-Xylulose <=> D-Xylulose 5-phosphate. ATP + D-Xylulose <=> ADP + D-Xylulose 5-phosphate (R01639, EC 2.7.1.17). Catalysed by xylulokinase: xylB (I9H09_13415).
- Pectate => Digalacturonate. Pectate + H2O <=> Digalacturonate + Pectate (R02360, EC 3.2.1.15). Catalysed by polygalacturonase: I9H09_26355.
- D-Glucose 1-phosphate => UDP-glucose. UTP + D-Glucose 1-phosphate <=> Diphosphate + UDP-glucose (R00289, EC 2.7.7.9). Catalysed by UTP--glucose-1-phosphate uridylyltransferase: galU (I9H09_11740).
- D-Xylonate <=> 2-Dehydro-3-deoxy-D-xylonate. D-Xylonate <=> 2-Dehydro-3-deoxy-D-xylonate + H2O (R02429, EC 4.2.1.82). Catalysed by xylonate dehydratase: I9H09_03620.
- 2,5-Dioxopentanoate => 2-Oxoglutarate. 2,5-Dioxopentanoate + NADP+ + H2O <=> 2-Oxoglutarate + NADPH + H+ (R00264, EC 1.2.1.26). Catalysed by 2,5-dioxopentanoate dehydrogenase: I9H09_10950.
- D-Xylose <=> D-Xylulose (R01432, EC 5.3.1.5). Catalysed by xylose isomerase: xylA (I9H09_12115).
- Pectate => D-Galacturonate. Pectate + H2O <=> D-Galacturonate + Pectate (R01982, EC 3.2.1.15). Catalysed by polygalacturonase: I9H09_26355.
- D-Ribulose 5-phosphate <=> D-Xylulose 5-phosphate (R01529, EC 5.1.3.1). Catalysed by ribulose-phosphate 3-epimerase: rpe (I9H09_02180).

Compounds on the reference map, across all species:
Pyruvate; 2-Oxoglutarate; UDP-glucose; D-Glucose 1-phosphate; Glycerone phosphate; Glycerol; UDP-glucuronate; D-Xylose; D-Glucuronate; D-Ribulose 5-phosphate; 2-Dehydro-3-deoxy-D-gluconate; D-Arabinose; D-Xylulose 5-phosphate; L-Arabinose; Glycolaldehyde; D-Ribulose; D-Xylulose; L-Xylulose; D-Galacturonate; Xylitol; 2,5-Dioxopentanoate; Pectate; Ribitol; D-Lyxose; D-Xylonate; L-Ribulose; D-Mannonate; L-Arabitol; D-Tagaturonate; 3-Dehydro-L-gulonate; Pectin; CDP-ribitol; L-Gulonate; D-Altronate; D-Fructuronate; D-Ribitol 5-phosphate; L-Ribulose 5-phosphate; L-Lyxose; D-Arabitol; D-Xylonolactone; Digalacturonate; L-Glyceraldehyde; D-Xylono-1,4-lactone; beta-D-Glucuronoside; L-Xylulose 5-phosphate; 2-Dehydro-3-deoxy-D-xylonate; 5-Dehydro-4-deoxy-D-glucuronate; (4S)-4,6-Dihydroxy-2,5-dioxohexanoate; (4R,5S)-4,5,6-Trihydroxy-2,3-dioxohexanoate; D-Glucuronate 1-phosphate; L-Xylonate; L-Lyxonate; 4-(4-Deoxy-alpha-D-gluc-4-enuronosyl)-D-galacturonate; L-Xylulose 1-phosphate; 3-Dehydro-L-gulonate 6-phosphate; L-Galactonate; 2-Dehydro-3-deoxy-L-galactonate; 3,6-Anhydro-alpha-L-galactopyranose; 3,6-Anhydro-L-galactonate; D-Ribulose 1-phosphate; 4-Deoxy-L-threo-hex-4-enopyranuronate

The pathway described above: Pentose and glucuronate interconversions - Pseudomonas tremae
KEGG pathway ptre00040
Class: Metabolism > Carbohydrate metabolism

Related pathways:
- Glycolysis / Gluconeogenesis; Citrate cycle (TCA cycle); Pentose phosphate pathway; Galactose metabolism; Ascorbate and aldarate metabolism; Amino sugar and nucleotide sugar metabolism; Glycerolipid metabolism; Inositol phosphate metabolism; Riboflavin metabolism
